MapMan bin: Phytohormone action > ethylene > perception and signal transduction
Species: Setaria italica
Database: MapMan bin assignment (PLAZA 5.0)
Identifier: 11.5.2
Parent bin: Phytohormone action > ethylene
Child terms with annotated genes: Phytohormone action > ethylene > perception and signal transduction > receptor protein (ETR/ERS) (6); Phytohormone action > ethylene > perception and signal transduction > receptor regulatory factor (RTE/RTH) (3); Phytohormone action > ethylene > perception and signal transduction > receptor regulatory factor (TRP1) (2); Phytohormone action > ethylene > perception and signal transduction > signal modulator (ARGOS) (8); Phytohormone action > ethylene > perception and signal transduction > signal transducer EIN2 kinase (CTR1) (2); Phytohormone action > ethylene > perception and signal transduction > signal transducer (EIN2) (4); Phytohormone action > ethylene > perception and signal transduction > EIN2-stabilizing factor (MHZ3) (1); Phytohormone action > ethylene > perception and signal transduction > signal transducer (EIN3/EIL) (6); Phytohormone action > ethylene > perception and signal transduction > EIN3-substrate-adaptor of SCF ubiquitin protein ligase complex (EBF) (2)

Phytohormone action > ethylene > perception and signal transduction > receptor protein (ETR/ERS) (6):
- Seita.1G370200
- Seita.1G036900
- Seita.7G022300
- Seita.9G126400
- Seita.7G267600
- Seita.2G341400

Phytohormone action > ethylene > perception and signal transduction > receptor regulatory factor (RTE/RTH) (3):
Seita.3G164200, Seita.5G292000, Seita.9G052500

Phytohormone action > ethylene > perception and signal transduction > receptor regulatory factor (TRP1) (2):
Seita.9G214000, Seita.9G209900

Phytohormone action > ethylene > perception and signal transduction > signal modulator (ARGOS) (8):
Seita.8G077300, Seita.7G110900, Seita.3G239700, Seita.5G408000, Seita.3G096700, Seita.1G198300, Seita.5G457400, Seita.3G258900

Phytohormone action > ethylene > perception and signal transduction > signal transducer EIN2 kinase (CTR1) (2):
Seita.2G132000 Seita.1G178500

Phytohormone action > ethylene > perception and signal transduction > signal transducer (EIN2) (4):
Seita.9G127300 Seita.9G127400 Seita.2G036100 Seita.9G127500

Phytohormone action > ethylene > perception and signal transduction > EIN2-stabilizing factor (MHZ3) (1):
- Seita.4G011700

Phytohormone action > ethylene > perception and signal transduction > signal transducer (EIN3/EIL) (6):
Seita.1G205600, Seita.2G437500, Seita.7G121700, Seita.2G253900, Seita.9G419900, Seita.6G205200

Phytohormone action > ethylene > perception and signal transduction > EIN3-substrate-adaptor of SCF ubiquitin protein ligase complex (EBF) (2):
Seita.1G045500, Seita.4G221800
